Organism: Raphanus raphanistrum
Source: PlantRegMap
Method: promoter scan with the factor's binding motif, no further support

Genes with the motif in their promoter (573):
RrC10012_p1, RrC1011_p6, RrC10120_p1, RrC1014_p2, RrC10157_p1, RrC10193_p1, RrC10196_p2, RrC1020_p2, RrC1022_p1, RrC10242_p1, RrC1024_p1, RrC10309_p1, RrC10376_p3, RrC10484_p1, RrC1057_p5, RrC1067_p10, RrC1075_p3, RrC1083_p1, RrC10888_p2, RrC10891_p2, RrC10935_p2, RrC10993_p1, RrC1103_p2, RrC11127_p2, RrC11221_p1,
RrC11221_p2, RrC1126_p2, RrC1126_p3, RrC11283_p1, RrC11302_p1, RrC11325_p1, RrC1133_p1, RrC1136_p10, RrC11485_p1, RrC11495_p2, RrC11497_p2, RrC11510_p1, RrC11608_p2, RrC11679_p1, RrC11714_p3, RrC11723_p1, RrC11741_p2, RrC1179_p5, RrC11821_p2, RrC1192_p4, RrC12088_p1, RrC1214_p2, RrC12234_p2, RrC12367_p1, RrC12439_p1,
RrC12460_p2, RrC1246_p3, RrC12512_p1, RrC12512_p2, RrC1257_p6, RrC12654_p2, RrC12695_p1, RrC12766_p2, RrC12795_p1, RrC127_p3, RrC1297_p6, RrC13045_p1, RrC13093_p1, RrC13116_p1, RrC13274_p2, RrC13336_p1, RrC13350_p1, RrC13426_p1, RrC1344_p2, RrC13513_p2, RrC13536_p1, RrC13582_p1, RrC1361_p2, RrC136_p1, RrC1374_p4,
RrC13777_p2, RrC13884_p1, RrC1396_p1, RrC1397_p4, RrC139_p5, RrC14006_p2, RrC14021_p1, RrC14023_p1, RrC14039_p1, RrC14039_p2, RrC14046_p1, RrC1407_p2, RrC1407_p4, RrC14195_p1, RrC1429_p2, RrC143_p4, RrC143_p5, RrC14454_p1, RrC14544_p2, RrC1457_p1, RrC1458_p4, RrC14705_p1, RrC1475_p4, RrC1476_p2, RrC14786_p1,
RrC14844_p1, RrC1486_p2, RrC148_p3, RrC14952_p1, RrC1505_p3, RrC1508_p1, RrC1516_p2, RrC152_p8, RrC15343_p1, RrC1535_p4, RrC15407_p1, RrC1549_p5, RrC155_p3, RrC15621_p2, RrC15650_p1, RrC15716_p2, RrC16007_p1, RrC16358_p2, RrC16375_p1, RrC1662_p3, RrC1663_p4, RrC16844_p1, RrC16864_p1, RrC1686_p6, RrC1689_p1,
RrC1696_p3, RrC16978_p1, RrC1699_p7, RrC169_p1, RrC1708_p3, RrC17108_p2, RrC1711_p2, RrC17138_p1, RrC17138_p2, RrC1719_p8, RrC1721_p2, RrC17244_p1, RrC173_p9, RrC1756_p1, RrC1758_p5, RrC1762_p4, RrC1768_p3, RrC1769_p1, RrC1797_p1, RrC179_p4, RrC18057_p2, RrC1806_p5, RrC1829_p6, RrC1844_p5, RrC1847_p2,
RrC1850_p3, RrC1865_p4, RrC186_p1, RrC1871_p6, RrC1884_p2, RrC1884_p6, RrC18862_p1, RrC1887_p1, RrC1927_p1, RrC1938_p2, RrC1946_p4, RrC194_p6, RrC1954_p3, RrC1959_p1, RrC19651_p1, RrC1966_p3, RrC1966_p4, RrC196_p1, RrC196_p8, RrC1977_p2, RrC19869_p1, RrC198_p5, RrC19955_p1, RrC199_p4, RrC1_p2,
RrC2001_p2, RrC2001_p5, RrC2015_p1, RrC2021_p4, RrC2027_p1, RrC2047_p5, RrC204_p4, RrC2058_p1, RrC205_p4, RrC205_p5, RrC2090_p1, RrC2090_p5, RrC2092_p1, RrC2092_p3, RrC2095_p5, RrC2102_p4, RrC21093_p1, RrC2115_p4, RrC21254_p1, RrC2131_p1, RrC21451_p1, RrC21588_p1, RrC21783_p1, RrC2183_p2, RrC2188_p3,
RrC21973_p1, RrC2200_p1, RrC22202_p1, RrC2240_p1, RrC22442_p1, RrC22506_p1, RrC22705_p1, RrC2271_p4, RrC22797_p1, RrC22799_p1, RrC227_p2, RrC2299_p1, RrC2307_p3, RrC231_p5, RrC232_p3, RrC23363_p1, RrC23381_p1, RrC2395_p2, RrC24004_p1, RrC24034_p1, RrC2404_p2, RrC240_p9, RrC24145_p1, RrC2415_p2, RrC2430_p5,
RrC24496_p1, RrC244_p4, RrC2471_p2, RrC2479_p2, RrC2481_p3, RrC24970_p1, RrC24994_p1, RrC25178_p1, RrC25279_p1, RrC25297_p1, RrC25316_p1, RrC25356_p1, RrC2535_p3, RrC2537_p1, RrC2548_p2, RrC2568_p1, RrC2569_p3, RrC257_p1, RrC2599_p2, RrC25_p6, RrC2604_p2, RrC26076_p1, RrC2634_p1, RrC26413_p1, RrC2668_p2,
RrC2668_p3, RrC266_p3, RrC27111_p1, RrC271_p1, RrC27284_p1, RrC27440_p1, RrC27608_p1, RrC2763_p1, RrC2791_p2, RrC2791_p3, RrC2829_p3, RrC284_p7, RrC28559_p1, RrC2857_p4, RrC2858_p2, RrC286_p3, RrC28_p8, RrC29018_p1, RrC2909_p3, RrC292_p9, RrC2930_p2, RrC29559_p1, RrC2964_p2, RrC2964_p3, RrC2972_p3,
RrC299_p5, RrC2_p7, RrC3007_p3, RrC3020_p4, RrC30243_p1, RrC30262_p1, RrC302_p10, RrC30313_p1, RrC3032_p3, RrC305_p5, RrC305_p6, RrC30643_p1, RrC3070_p1, RrC3075_p1, RrC30774_p2, RrC3088_p2, RrC3097_p3, RrC3098_p1, RrC31120_p1, RrC31215_p1, RrC3153_p2, RrC3181_p2, RrC31903_p1, RrC31916_p1, RrC3196_p1,
RrC319_p3, RrC3219_p1, RrC32213_p1, RrC3253_p5, RrC3253_p6, RrC3270_p2, RrC3273_p1, RrC3312_p1, RrC3333_p3, RrC33624_p1, RrC33718_p1, RrC3391_p3, RrC3391_p4, RrC3402_p2, RrC34190_p1, RrC341_p2, RrC34245_p1, RrC3459_p1, RrC3488_p4, RrC3513_p2, RrC35638_p1, RrC36054_p1, RrC36476_p1, RrC3657_p1, RrC3662_p1,
RrC3666_p4, RrC3681_p2, RrC3704_p3, RrC3715_p4, RrC3731_p2, RrC3760_p1, RrC378_p8, RrC3806_p2, RrC3822_p4, RrC3847_p1, RrC3849_p1, RrC3875_p4, RrC3895_p1, RrC3908_p3, RrC3917_p1, RrC39386_p1, RrC394_p2, RrC40009_p1, RrC4052_p2, RrC4059_p1, RrC407_p10, RrC40_p7, RrC4102_p4, RrC4122_p3, RrC4129_p2,
RrC413_p2, RrC4156_p1, RrC4157_p2, RrC416_p3, RrC418_p1, RrC42878_p1, RrC4301_p2, RrC4306_p1, RrC4311_p1, RrC432_p5, RrC4356_p2, RrC435_p2, RrC4366_p1, RrC43753_p1, RrC439_p5, RrC439_p6, RrC4424_p2, RrC442_p5, RrC44733_p1, RrC44892_p1, RrC448_p2, RrC44_p4, RrC4518_p1, RrC451_p4, RrC4528_p1,
RrC452_p9, RrC4599_p1, RrC4617_p4, RrC4651_p1, RrC4676_p4, RrC467_p1, RrC467_p3, RrC46_p4, RrC4729_p3, RrC4762_p1, RrC481_p2, RrC481_p3, RrC482_p1, RrC4847_p1, RrC4847_p2, RrC4850_p1, RrC4853_p3, RrC4890_p3, RrC4898_p3, RrC4911_p2, RrC4927_p1, RrC493_p3, RrC4944_p2, RrC495_p4, RrC4962_p2,
RrC4_p17, RrC5027_p3, RrC502_p5, RrC5042_p3, RrC50568_p1, RrC506_p1, RrC506_p2, RrC5087_p1, RrC5148_p3, RrC5151_p2, RrC5160_p3, RrC5226_p1, RrC5237_p1, RrC5275_p1, RrC5291_p3, RrC5296_p1, RrC5317_p1, RrC5322_p2, RrC533_p2, RrC5377_p1, RrC5405_p1, RrC5408_p2, RrC5421_p2, RrC5425_p1, RrC5462_p2,
RrC5471_p2, RrC5518_p1, RrC551_p1, RrC5535_p1, RrC5546_p1, RrC5660_p1, RrC5695_p1, RrC5709_p3, RrC5723_p3, RrC5769_p2, RrC5791_p3, RrC5845_p2, RrC584_p10, RrC584_p7, RrC5892_p1, RrC5909_p2, RrC59159_p1, RrC5927_p2, RrC597_p5, RrC5995_p1, RrC604_p9, RrC6118_p1, RrC6127_p1, RrC6134_p2, RrC613_p3,
RrC614_p4, RrC6212_p1, RrC623_p2, RrC6259_p2, RrC62919_p1, RrC629_p1, RrC629_p9, RrC6336_p1, RrC6336_p3, RrC6376_p1, RrC6386_p1, RrC6409_p3, RrC6424_p2, RrC642_p4, RrC6441_p2, RrC6461_p3, RrC6470_p2, RrC6546_p2, RrC6659_p1, RrC6694_p2, RrC6743_p2, RrC676_p1, RrC677_p4, RrC6787_p1, RrC6836_p2,
RrC6840_p3, RrC6845_p2, RrC6949_p1, RrC6982_p2, RrC700_p2, RrC700_p3, RrC7020_p1, RrC7075_p1, RrC7168_p1, RrC717_p2, RrC7189_p1, RrC718_p7, RrC7199_p1, RrC719_p10, RrC7205_p3, RrC724_p4, RrC724_p5, RrC7281_p1, RrC7334_p1, RrC733_p2, RrC7365_p3, RrC73_p8, RrC7499_p1, RrC754_p2, RrC755_p4,
RrC757_p3, RrC7631_p1, RrC763_p7, RrC764_p6, RrC7651_p1, RrC772_p3, RrC7735_p2, RrC774_p1, RrC7751_p2, RrC7778_p1, RrC779_p8, RrC781_p1, RrC7898_p3, RrC7899_p1, RrC78_p3, RrC7921_p1, RrC8002_p1, RrC8027_p2, RrC8047_p1, RrC807_p8, RrC8085_p2, RrC8105_p1, RrC8112_p1, RrC8186_p2, RrC8198_p2,
RrC8204_p1, RrC8249_p2, RrC8263_p1, RrC8295_p1, RrC83_p11, RrC83_p12, RrC840_p7, RrC8414_p4, RrC842_p5, RrC8439_p2, RrC8502_p1, RrC8545_p1, RrC8545_p2, RrC8594_p1, RrC867_p1, RrC8683_p1, RrC8683_p2, RrC8785_p1, RrC883_p3, RrC8843_p1, RrC884_p3, RrC8867_p1, RrC8918_p1, RrC894_p4, RrC9037_p1,
RrC9050_p2, RrC9051_p2, RrC908_p6, RrC9117_p1, RrC9319_p1, RrC9382_p2, RrC9508_p2, RrC9527_p1, RrC9633_p1, RrC9696_p1, RrC969_p5, RrC969_p6, RrC9718_p2, RrC9731_p1, RrC9736_p1, RrC973_p2, RrC973_p5, RrC9766_p1, RrC9795_p1, RrC9814_p1, RrC9849_p1, RrC9857_p1, RrC9947_p2

Regulon: RrC1508_p2 targets
